One subsystem of EMBL GEMs Ruegeria atlantica CECT 4292, a genome-scale metabolic model of Ruegeria atlantica CECT 4292: 93 reactions and 50 genes.
The model file names no subsystems; reactions are grouped by the subsystem or pathway that their identifiers have in BiGG, VMH, KEGG or MetaCyc, so a group may be only a fragment of its pathway.

1. 2',3'-cyclic-nucleotide phosphodiesterase (UMP) (periplasm), EC 3.1.4.16
   2',3'-Cyclic UMP + H2O -> 3'-UMP + H+  (periplasm)
   Genes: RUA4292_RS05015 [WP_058276606_1] or WP_082637243.1

2. 3'-nucleotidase (UMP) (periplasm), EC 3.1.3.6
   3'-UMP + H2O -> Phosphate + Uridine  (periplasm)
   Genes: RUA4292_RS05015 [WP_058276606_1] or WP_082637243.1

3. 2',3'-cyclic-nucleotide phosphodiesterase (CMP) (periplasm), EC 3.1.4.16
   2',3'-Cyclic CMP + H2O -> 3'-cmp + H+  (periplasm)
   Genes: RUA4292_RS05015 [WP_058276606_1] or WP_082637243.1

4. 3'-nucleotidase (CMP) (periplasm), EC 3.1.3.6
   3'-cmp + H2O -> Cytidine + Phosphate  (periplasm)
   Genes: RUA4292_RS05015 [WP_058276606_1] or WP_082637243.1

5. 2',3'-cyclic-nucleotide phosphodiesterase (AMP) (periplasm), EC 3.1.4.16
   2',3'-Cyclic AMP + H2O -> 3'-AMP + H+  (periplasm)
   Genes: RUA4292_RS05015 [WP_058276606_1] or WP_082637243.1

6. 3'-nucleotidase (AMP) (periplasm), EC 3.1.3.6
   3'-AMP + H2O -> Adenosine + Phosphate  (periplasm)
   Genes: RUA4292_RS05015 [WP_058276606_1] or WP_082637243.1

7. 2',3'-cyclic-nucleotide phosphodiesterase (GMP) (periplasm), EC 3.1.4.16
   2',3'-Cyclic GMP + H2O -> 3'-GMP + H+  (periplasm)
   Genes: RUA4292_RS05015 [WP_058276606_1] or WP_082637243.1

8. 3'-nucleotidase (GMP) (periplasm), EC 3.1.3.6
   3'-GMP + H2O -> Guanosine + Phosphate  (periplasm)
   Genes: RUA4292_RS05015 [WP_058276606_1] or WP_082637243.1

9. Adenylate kinase, EC 2.7.4.3
   AMP + ATP <-> 2 ADP  (cytosol)
   Genes: RUA4292_RS11540 [WP_058277705_1]

10. Adentylate kinase (GTP), EC 2.7.4.4
   AMP + GTP <-> ADP + GDP  (cytosol)
   Genes: RUA4292_RS11540 [WP_058277705_1]

11. AMP nucleosidase, EC 3.2.2.4
   AMP + H2O -> Adenine + Alpha-D-Ribose 5-phosphate  (cytosol)
   Genes: RUA4292_RS20925 [WP_058279331_1]

12. Adenine deaminase, EC 3.5.4.2
   Adenine + H+ + H2O -> Hypoxanthine + Ammonium  (cytosol)
   Genes: WP_058276356.1 or ade [WP_058279332_1]

13. Hypoxanthine dehydrogenase, EC 1.17.1.4
   H2O + Hypoxanthine + NAD+ -> H+ + NADH + Xanthine  (cytosol)
   Genes: RUA4292_RS00940 [WP_058275898_1] or RUA4292_RS12140 [WP_058277804_1] or (xdhA [WP_058276026_1] and xdhB [WP_058276027_1])

14. Purine-nucleoside phosphorylase (Xanthosine), EC 2.4.2.1
   Phosphate + Xanthosine <-> Alpha-D-Ribose 1-phosphate + Xanthine  (cytosol)
   Genes: deoD [WP_058278777_1]

15. Purine-nucleoside phosphorylase (Adenosine), EC 2.4.2.1
   Adenosine + Phosphate <-> Adenine + Alpha-D-Ribose 1-phosphate  (cytosol)
   Genes: deoD [WP_058278777_1]

16. Adenine phosphoribosyltransferase, EC 2.4.2.8
   Adenine + 5-Phospho-alpha-D-ribose 1-diphosphate -> AMP + Diphosphate  (cytosol)
   Genes: RUA4292_RS07020 [WP_058277111_1]

17. Purine-nucleoside phosphorylase (Deoxyadenosine), EC 2.4.2.1
   Deoxyadenosine + Phosphate <-> 2-Deoxy-D-ribose 1-phosphate + Adenine  (cytosol)
   Genes: deoD [WP_058278777_1]

18. Deoxyuridine phosphorylase, EC 2.4.2.4
   Deoxyuridine + Phosphate <-> 2-Deoxy-D-ribose 1-phosphate + Uracil  (cytosol)
   Genes: RUA4292_RS00320 [WP_058275802_1]

19. Purine-nucleoside phosphorylase (Deoxyguanosine), EC 2.4.2.4
   Deoxyguanosine + Phosphate <-> 2-Deoxy-D-ribose 1-phosphate + Guanine  (cytosol)
   Genes: deoD [WP_058278777_1]

20. Purine-nucleoside phosphorylase (Deoxyinosine), EC 2.4.2.4
   Deoxyinosine + Phosphate <-> 2-Deoxy-D-ribose 1-phosphate + Hypoxanthine  (cytosol)
   Genes: deoD [WP_058278777_1]

21. Thymidine phosphorylase, EC 2.4.2.4
   Phosphate + Thymidine <-> 2-Deoxy-D-ribose 1-phosphate + Thymine  (cytosol)
   Genes: RUA4292_RS00320 [WP_058275802_1]

22. Hypoxanthine phosphoribosyltransferase (Hypoxanthine), EC 2.4.2.8
   Hypoxanthine + 5-Phospho-alpha-D-ribose 1-diphosphate -> IMP + Diphosphate  (cytosol)
   Genes: hpt [WP_058271886_1] or gpt [WP_058278032_1]

23. 5'-nucleotidase (IMP), EC 3.1.3.5
   H2O + IMP -> Inosine + Phosphate  (cytosol)
   Genes: surE [WP_058278215_1]

24. Inosine hydrolase, EC 3.2.2.8
   H2O + Inosine -> Hypoxanthine + D-Ribose  (cytosol)
   Genes: RUA4292_RS10815 [WP_058277591_1] or RUA4292_RS12290 [WP_058277826_1]

25. Purine-nucleoside phosphorylase (Inosine), EC 2.4.2.15
   Inosine + Phosphate <-> Hypoxanthine + Alpha-D-Ribose 1-phosphate  (cytosol)
   Genes: deoD [WP_058278777_1]

26. Purine-nucleoside phosphorylase (Guanosine), EC 2.4.2.15
   Guanosine + Phosphate <-> Guanine + Alpha-D-Ribose 1-phosphate  (cytosol)
   Genes: deoD [WP_058278777_1]

27. Guanine deaminase, EC 3.5.4.3
   Guanine + H+ + H2O -> Ammonium + Xanthine  (cytosol)
   Genes: guaD [WP_058276813_1]

28. Xanthine dehydrogenase, EC 1.17.1.4
   H2O + NAD+ + Xanthine -> H+ + NADH + Urate  (cytosol)
   Genes: RUA4292_RS00940 [WP_058275898_1] or RUA4292_RS12140 [WP_058277804_1] or RUA4292_RS15345 [WP_058278393_1] or (xdhA [WP_058276026_1] and xdhB [WP_058276027_1])

29. Xanthine phosphoribosyltransferase, EC 2.4.2.8
   5-Phospho-alpha-D-ribose 1-diphosphate + Xanthine -> Diphosphate + Xanthosine 5'-phosphate  (cytosol)
   Genes: gpt [WP_058278032_1]

30. 5'-nucleotidase (XMP), EC 3.1.3.5
   H2O + Xanthosine 5'-phosphate -> Phosphate + Xanthosine  (cytosol)
   Genes: RUA4292_RS05015 [WP_058276606_1] or surE [WP_058278215_1]

31. Xanthosine hydrolase, EC 3.2.2.1
   H2O + Xanthosine -> D-Ribose + Xanthine  (cytosol)
   Genes: RUA4292_RS10815 [WP_058277591_1] or RUA4292_RS12290 [WP_058277826_1]

32. Guanine phosphoribosyltransferase, EC 2.4.2.8
   Guanine + 5-Phospho-alpha-D-ribose 1-diphosphate -> GMP + Diphosphate  (cytosol)
   Genes: hpt [WP_058271886_1] or gpt [WP_058278032_1]

33. Guanylate kinase (GMP:ATP), EC 2.7.4.8
   ATP + GMP <-> ADP + GDP  (cytosol)
   Genes: gmk [WP_058277945_1]

34. 5'-nucleotidase (GMP), EC 3.1.3.5
   GMP + H2O -> Guanosine + Phosphate  (cytosol)
   Genes: RUA4292_RS05015 [WP_058276606_1] or surE [WP_058278215_1]

35. Uracil phosphoribosyltransferase, EC 2.4.2.9
   5-Phospho-alpha-D-ribose 1-diphosphate + Uracil -> Diphosphate + UMP  (cytosol)
   Genes: upp [WP_058274218_1]

36. 5'-nucleotidase (UMP), EC 3.1.3.5
   H2O + UMP -> Phosphate + Uridine  (cytosol)
   Genes: RUA4292_RS05015 [WP_058276606_1] or surE [WP_058278215_1] or RUA4292_RS21500 [WP_058279535_1]

37. UMP kinase, EC 2.7.4.4
   ATP + UMP <-> ADP + UDP  (cytosol)
   Genes: pyrH [WP_058277750_1] or RUA4292_RS21595 [WP_058279468_1]

38. ATP amine hydrolysis (spontaneous), EC 3.5.4.18
   ATP + H+ + H2O -> ITP + Ammonium  (cytosol)
   Genes: none (spontaneous)

39. Adentylate kinase (ITP)
   AMP + ITP <-> ADP + IDP  (cytosol)
   Genes: RUA4292_RS11540 [WP_058277705_1]

40. Nucleoside-triphosphatase (ITP), EC 3.6.1.5
   H2O + ITP -> H+ + IDP + Phosphate  (cytosol)
   Genes: rsgA [WP_058279843_1]

41. Nucleoside triphosphate pyrophosphorylase (itp), EC 3.6.1.8
   H2O + ITP -> H+ + IMP + Diphosphate  (cytosol)
   Genes: rdgB [WP_058279260_1]

42. Cytosine deaminase, EC 3.5.4.1
   Cytosine + H+ + H2O -> Ammonium + Uracil  (cytosol)
   Genes: RUA4292_RS06140 [WP_058276802_1]

43. Cytidylate kinase (CMP), EC 2.7.4.25
   ATP + CMP <-> ADP + CDP  (cytosol)
   Genes: RUA4292_RS21595 [WP_058279468_1]

44. Nucleoside-diphosphate kinase (ATP:CDP), EC 2.7.4.6
   ATP + CDP <-> ADP + CTP  (cytosol)
   Genes: ndk [WP_058273797_1]

45. Nucleoside-triphosphatase (CTP), EC 3.6.1.5
   CTP + H2O -> CDP + H+ + Phosphate  (cytosol)
   Genes: rsgA [WP_058279843_1]

46. Ribonucleoside-diphosphate reductase (CDP), EC 1.17.4.1
   CDP + Reduced thioredoxin -> DCDP + H2O + Oxidized thioredoxin  (cytosol)
   Genes: trxA [WP_058275159_1] or RUA4292_RS01640 [WP_058276020_1] or RUA4292_RS13575 [WP_058278027_1] or trxA [WP_058279751_1]

47. Cytidylate kinase (dCMP), EC 2.7.4.25
   ATP + DCMP <-> ADP + DCDP  (cytosol)
   Genes: RUA4292_RS21595 [WP_058279468_1]

48. Nucleoside-diphosphate kinase (ATP:dCDP), EC 2.7.4.6
   ATP + DCDP <-> ADP + DCTP  (cytosol)
   Genes: ndk [WP_058273797_1]

49. Nucleoside triphosphate pyrophosphorylase (dctp), EC 3.6.1.65
   DCTP + H2O -> DCMP + H+ + Diphosphate  (cytosol)
   Genes: mazG [WP_058278154_1] or mutT [WP_058279219_1]

50. 5'-nucleotidase (dCMP), EC 3.1.3.89
   DCMP + H2O -> Deoxycytidine + Phosphate  (cytosol)
   Genes: RUA4292_RS05015 [WP_058276606_1] or surE [WP_058278215_1]

51. Deoxycytidine deaminase, EC 3.5.4.5
   Deoxycytidine + H+ + H2O -> Deoxyuridine + Ammonium  (cytosol)
   Genes: RUA4292_RS00315 [WP_058275801_1]

52. Deoxyuridine kinase (ATP:Deoxyuridine), EC 2.7.1.21
   ATP + Deoxyuridine -> ADP + DUMP + H+  (cytosol)
   Genes: RUA4292_RS01310 [WP_058275968_1]

53. 5'-nucleotidase (dUMP), EC 3.1.3.89
   DUMP + H2O -> Deoxyuridine + Phosphate  (cytosol)
   Genes: RUA4292_RS05015 [WP_058276606_1] or surE [WP_058278215_1] or RUA4292_RS21500 [WP_058279535_1]

54. Thymidylate synthase, EC 2.1.1.45
   DUMP + 5,10-Methylenetetrahydrofolate -> 7,8-Dihydrofolate + DTMP  (cytosol)
   Genes: RUA4292_RS14600 [WP_058278277_1]

55. DTMP kinase, EC 2.7.4.9
   ATP + DTMP <-> ADP + DTDP  (cytosol)
   Genes: tmk [WP_058279655_1]

56. Nucleoside-diphosphate kinase (ATP:dTDP), EC 2.7.4.6
   ATP + DTDP <-> ADP + DTTP  (cytosol)
   Genes: ndk [WP_058273797_1]

57. Nucleoside triphosphate pyrophosphorylase (dttp), EC 3.6.1.19
   DTTP + H2O -> DTMP + H+ + Diphosphate  (cytosol)
   Genes: mazG [WP_058278154_1]

58. 5'-nucleotidase (dTMP), EC 3.1.3.89
   DTMP + H2O -> Phosphate + Thymidine  (cytosol)
   Genes: RUA4292_RS05015 [WP_058276606_1] or surE [WP_058278215_1] or RUA4292_RS21500 [WP_058279535_1]

59. Thymidine kinase (ATP:thymidine), EC 2.7.1.21
   ATP + Thymidine -> ADP + DTMP + H+  (cytosol)
   Genes: RUA4292_RS01310 [WP_058275968_1]

60. Uridylate kinase (dUMP), EC 2.7.4.9
   ATP + DUMP <-> ADP + DUDP  (cytosol)
   Genes: pyrH [WP_058277750_1]

61. Nucleoside-diphosphate kinase (ATP:dUDP), EC 2.7.4.6
   ATP + DUDP <-> ADP + DUTP  (cytosol)
   Genes: ndk [WP_058273797_1]

62. DUTP diphosphatase, EC 3.6.1.23
   DUTP + H2O -> DUMP + H+ + Diphosphate  (cytosol)
   Genes: dut [WP_058278748_1]

63. Nucleoside triphosphate pyrophosphorylase (ctp), EC 3.6.1.8
   CTP + H2O -> CMP + H+ + Diphosphate  (cytosol)
   Genes: mazG [WP_058278154_1] or mutT [WP_058279219_1]

64. Ribonucleoside-triphosphate reductase (CTP) (flavodoxin)
   CTP + Flavodoxin (reduced) - obsolete -> DCTP + H2O + Flavodoxin (oxidized) - obsolete  (cytosol)

65. Diguanylate cyclase
   2 GTP -> 2 Diphosphate + Cyclic diguanosine monophosphate  (cytosol)
   Genes: ntrX [WP_058278088_1] or RUA4292_RS15240 [WP_058278373_1] or RUA4292_RS17815 [WP_058278812_1] or WP_058279581.1 or RUA4292_RS22670 [WP_058279649_1] or RUA4292_RS22095 [WP_058279659_1] or RUA4292_RS22645 [WP_058279675_1]

66. GTP amine hydrolysis (spontaneous)
   GTP + H+ + H2O -> Ammonium + XTP  (cytosol)
   Genes: none (spontaneous)

67. Nucleoside triphosphate pyrophosphorylase (xtp), EC 3.6.1.66
   H2O + XTP -> H+ + Diphosphate + Xanthosine 5'-phosphate  (cytosol)
   Genes: rdgB [WP_058279260_1]

68. Linear diguanylate phosphodiesterase
   H2O + 5-Phosphoguanylyl(3->5)guanosine -> 2 GMP + H+  (cytosol)

69. Nucleoside-diphosphate kinase (ATP:GDP), EC 2.7.4.6
   ATP + GDP <-> ADP + GTP  (cytosol)
   Genes: ndk [WP_058273797_1]

70. Nucleoside-diphosphate kinase (ATP:UDP), EC 2.7.4.6
   ATP + UDP <-> ADP + UTP  (cytosol)
   Genes: ndk [WP_058273797_1]

71. Nucleoside triphosphate pyrophosphorylase (utp), EC 3.6.1.8
   H2O + UTP -> H+ + Diphosphate + UMP  (cytosol)
   Genes: mazG [WP_058278154_1]

72. Nicotinate-nucleotide adenylyltransferase, EC 2.7.7.18
   ATP + H+ + Nicotinate D-ribonucleotide <-> Deamino-NAD+ + Diphosphate  (cytosol)
   Genes: RUA4292_RS17260 [WP_058278720_1]

73. 5'-nucleotidase (CMP), EC 3.1.3.91
   CMP + H2O -> Cytidine + Phosphate  (cytosol)
   Genes: RUA4292_RS05015 [WP_058276606_1] or surE [WP_058278215_1]

74. Cytidine deaminase, EC 3.5.4.5
   Cytidine + H+ + H2O -> Ammonium + Uridine  (cytosol)
   Genes: RUA4292_RS00315 [WP_058275801_1]

75. 5'-nucleotidase (AMP), EC 3.1.3.5
   AMP + H2O -> Adenosine + Phosphate  (cytosol)
   Genes: RUA4292_RS05015 [WP_058276606_1] or surE [WP_058278215_1]

76. Adenosine deaminase, EC 3.5.4.4
   Adenosine + H+ + H2O -> Inosine + Ammonium  (cytosol)
   Genes: RUA4292_RS00330 [WP_058275804_1]

77. Adenosine kinase, EC 2.7.1.74
   Adenosine + ATP -> ADP + AMP + H+  (cytosol)
   Genes: RUA4292_RS11540 [WP_058277705_1]

78. Nucleoside-triphosphatase (GTP), EC 3.6.5.6
   GTP + H2O -> GDP + H+ + Phosphate  (cytosol)
   Genes: rsgA [WP_058279843_1]

79. Nucleoside triphosphate pyrophosphorylase (gtp), EC 3.6.1.8
   GTP + H2O -> GMP + H+ + Diphosphate  (cytosol)
   Genes: mazG [WP_058278154_1] or mutT [WP_058279219_1]

80. Nucleoside triphosphate pyrophosphorylase (atp), EC 3.6.1.8
   ATP + H2O -> AMP + H+ + Diphosphate  (cytosol)
   Genes: mazG [WP_058278154_1]

81. Ribonucleoside-diphosphate reductase (ADP), EC 1.17.4.1
   ADP + Reduced thioredoxin -> DADP + H2O + Oxidized thioredoxin  (cytosol)
   Genes: trxA [WP_058275159_1] or RUA4292_RS01640 [WP_058276020_1] or RUA4292_RS13575 [WP_058278027_1] or trxA [WP_058279751_1]

82. Deoxyadenylate kinase, EC 2.7.4.3
   ATP + DAMP <-> ADP + DADP  (cytosol)
   Genes: RUA4292_RS11540 [WP_058277705_1] or RUA4292_RS20395 [WP_058279246_1]

83. Nucleoside-diphosphate kinase (ATP:dADP), EC 2.7.4.6
   ATP + DADP <-> ADP + DATP  (cytosol)
   Genes: ndk [WP_058273797_1]

84. Nucleoside triphosphate pyrophosphorylase (datp), EC 3.6.1.19
   DATP + H2O -> DAMP + H+ + Diphosphate  (cytosol)
   Genes: mazG [WP_058278154_1]

85. 5'-nucleotidase (dAMP), EC 3.1.3.89
   DAMP + H2O -> Deoxyadenosine + Phosphate  (cytosol)
   Genes: RUA4292_RS05015 [WP_058276606_1] or surE [WP_058278215_1]

86. Deoxyadenosine deaminase, EC 3.5.4.4
   Deoxyadenosine + H+ + H2O -> Deoxyinosine + Ammonium  (cytosol)
   Genes: RUA4292_RS00330 [WP_058275804_1]

87. Ribonucleoside-diphosphate reductase (GDP), EC 1.17.4.1
   GDP + Reduced thioredoxin -> DGDP + H2O + Oxidized thioredoxin  (cytosol)
   Genes: trxA [WP_058275159_1] or RUA4292_RS01640 [WP_058276020_1] or RUA4292_RS13575 [WP_058278027_1] or trxA [WP_058279751_1]

88. Deoxyguanylate kinase (dGMP:ATP), EC 2.7.4.8
   ATP + DGMP <-> ADP + DGDP  (cytosol)
   Genes: gmk [WP_058277945_1]

89. Nucleoside-diphosphate kinase (ATP:dGDP), EC 2.7.4.6
   ATP + DGDP <-> ADP + DGTP  (cytosol)
   Genes: ndk [WP_058273797_1]

90. Nucleoside triphosphate pyrophosphorylase (dgtp), EC 3.6.1.19
   DGTP + H2O -> DGMP + H+ + Diphosphate  (cytosol)
   Genes: mazG [WP_058278154_1] or mutT [WP_058279219_1]

91. 5'-nucleotidase (dGMP), EC 3.1.3.89
   DGMP + H2O -> Deoxyguanosine + Phosphate  (cytosol)
   Genes: RUA4292_RS05015 [WP_058276606_1] or surE [WP_058278215_1]

92. Nucleoside triphosphate tripolyhydrolase, EC 3.1.5.1
   DGTP + H2O -> Deoxyguanosine + Inorganic triphosphate  (cytosol)
   Genes: RUA4292_RS10630 [WP_058278149_1]

93. Ribonucleoside-diphosphate reductase (UDP), EC 1.17.4.1
   Reduced thioredoxin + UDP -> DUDP + H2O + Oxidized thioredoxin  (cytosol)
   Genes: trxA [WP_058275159_1] or RUA4292_RS01640 [WP_058276020_1] or RUA4292_RS13575 [WP_058278027_1] or trxA [WP_058279751_1]

Genes: RUA4292_RS05015, WP_082637243.1, RUA4292_RS00330, WP_058276356.1, ade, RUA4292_RS11540, RUA4292_RS07020, RUA4292_RS20925, RUA4292_RS06140, RUA4292_RS00315, RUA4292_RS21595, RUA4292_RS20395, gmk, ntrX, RUA4292_RS15240, RUA4292_RS17815, WP_058279581.1, RUA4292_RS22670, RUA4292_RS22095, RUA4292_RS22645, tmk, RUA4292_RS01310, RUA4292_RS00320, dut, guaD, hpt, gpt, RUA4292_RS00940, RUA4292_RS12140, xdhA, xdhB, RUA4292_RS10815, RUA4292_RS12290, ndk, RUA4292_RS17260, surE, RUA4292_RS21500, rsgA, mazG, mutT, rdgB, RUA4292_RS10630, deoD, trxA, RUA4292_RS01640, RUA4292_RS13575, RUA4292_RS14600, pyrH, upp, RUA4292_RS15345

Subsystem: Nucleotide Salvage Pathway